Common pathways underlying drug addiction
Organism: Rattus norvegicus. WikiPathways WP2636.
This pathway was inferred from Homo sapiens pathway WP2636.gpml (WP2636_r140125) with a 95.0% conversion rate.
Classified as: alcohol dependence; morphine addiction pathway; disease pathway; cocaine addiction pathway; nicotine addiction pathway; drug pathway; amphetamine addiction pathway

The pathway was modeled after Figure 2 in Li, et al. 2008 and is based on the common pathways identified in their study as well as protein interaction data. Specifically, glutamate and dopamine neuroactive ligand-receptor interactions trigger long-term potentiation, MAPK and GnRH signaling and gap junction regulation (green outlined pathway nodes). Related functional modules such as depolarization, gene expression and cytoskeleton regulation are also indicated (non-outlined pathway nodes). Among the several positive feedback loops identified in this pathway, the authors highlighted fast and slow ones in red and blue, respectively.

Proteins on this pathway have targeted assays available via the CPTAC Assay Portal.

Steps of the pathway (the order is not curated; it follows the arrows of the diagram):
1. Glutamate leads to (Adcy1, Adcy8)
2. Glutamate leads to AMPA receptor (Gria1:Gria2:Gria3:Gria4 complex)
3. Glutamate leads to NMDA receptor (Grin1:Grin2a complex)
4. Glutamate leads to mGluR (Grm1:Grm5 complex)
5. (Adcy1, Adcy8) leads to cAMP
6. cAMP leads to PRKACG:Prkaca:Prkacb complex
7. PRKACG:Prkaca:Prkacb complex leads to (RAP1B, RAP1A)
8. PRKACG:Prkaca:Prkacb complex leads to AMPA receptor (Gria1:Gria2:Gria3:Gria4 complex)
9. PRKACG:Prkaca:Prkacb complex leads to Ppp1r1a
10. (RAP1B, RAP1A) leads to (Raf1, Araf)
11. (Raf1, Araf) leads to (Map2k1, Map2k2)
12. (Map2k1, Map2k2) leads to (ERK1, Mapk1)
13. (ERK1, Mapk1) leads to Creb1 [nucleus]
14. Creb1 [nucleus] -> Camk2a [nucleus] (transcription/translation)
15. Creb1 [nucleus] -> (Grin1, Grin2a) (transcription/translation)
16. Creb1 [nucleus] leads to [Gonadotropins gene expression & secretion] (dashed line)
17. Camk2a [nucleus] leads to Camk2a
18. Camk2a leads to AMPA receptor (Gria1:Gria2:Gria3:Gria4 complex)
19. Camk2a leads to Actin (Actb:Actg1:Actg2 complex)
20. Camk2a leads to (ERK1, Mapk1)
21. Camk2a leads to Camk4 [nucleus]
22. Camk2a leads to mGluR (Grm1:Grm5 complex)
23. Camk2a leads to [Gonadotropins gene expression & secretion] (dashed line)
24. AMPA receptor (Gria1:Gria2:Gria3:Gria4 complex) leads to [Strong depolarization]
25. [Strong depolarization] leads to NMDA receptor (Grin1:Grin2a complex)
26. NMDA receptor (Grin1:Grin2a complex) leads to Ca²⁺
27. Ca²⁺ leads to Calm1
28. Calm1 leads to Camk2a
29. Actin (Actb:Actg1:Actg2 complex) leads to [Regulation of actin cytoskeleton] (dashed line)
30. Camk4 [nucleus] leads to Creb1 [nucleus]
31. mGluR (Grm1:Grm5 complex) leads to Prkca:Prkcb:Prkcg complex
32. Prkca:Prkcb:Prkcg complex inhibits Ppp1ca:Ppp1cb:Ppp1cc complex
33. Prkca:Prkcb:Prkcg complex leads to NMDA receptor (Grin1:Grin2a complex)
34. Prkca:Prkcb:Prkcg complex inhibits Gjb1
35. Ppp1ca:Ppp1cb:Ppp1cc complex inhibits Camk2a
36. Gjb1 leads to [Regulation of gap junction] (dashed line)
37. (Grin1, Grin2a) leads to NMDA receptor (Grin1:Grin2a complex)
38. Ppp1r1a inhibits Ppp1ca:Ppp1cb:Ppp1cc complex
39. ERK1 leads to [Regulation of actin cytoskeleton] (dashed line)
40. ERK1 inhibits Gjb1
41. [GnRH signaling] leads to Camk2a (dashed line)
42. [GnRH signaling] leads to Creb1 [nucleus] (dashed line)
43. Dopamine leads to Drd4
44. Dopamine leads to Drd1
45. Dopamine leads to Drd2
46. Drd4 leads to Prkca:Prkcb:Prkcg complex
47. Drd1 leads to Gnas
48. Gnas leads to Adcy1
49. Adcy1 leads to PRKACG:Prkaca:Prkacb complex
50. PRKACG:Prkaca:Prkacb complex inhibits Gjb1
51. Drd2 leads to Gnai1
52. Gnai1 leads to Adcy1

Gene products (40): Adcy1, Creb1, Gjb1, Grin1, Prkca, ERK1, Calm1, Grm1, Drd4, Actb, Map2k1, Camk2a, Camk4, Drd1, Gnas, Gria1, Ppp1r1a, Drd2, Map2k2, Gnai1, Mapk1, Actg1, Actg2, Adcy8, Gria2, Gria3, Gria4, Grin2a, Grm5, Prkcb, Prkcg, Prkaca, Prkacb, Ppp1ca, Ppp1cb, Ppp1cc, Raf1, Araf, RAP1B, RAP1A

Small molecules: cAMP (Chemspider 5851), Dopamine (Chemspider 661), Glutamate (Wikidata Q181136), Ca²⁺ (Chemspider 266)

Linked pathways: Gonadotropins gene expression & secretion; Strong depolarization; Regulation of gap junction; MAPK signaling; Regulation of actin cytoskeleton; Neuroactive ligand-receptor interaction; GnRH signaling; Long term potentiation
Diagram labels: Nucleus
References:
- Li CY et al. (2008) Genes and (common) pathways underlying drug addiction. PLoS Comput Biol. PMID 18179280